Organism: Sphaerochaeta halotolerans. Proteins placed by automatic annotation (unreviewed entries).

Sub-pathway: malonyl-CoA from acetyl-CoA
Step 1 of 1: acetyl-CoA carboxytransferase (EC 2.1.3.15). Genes: accD (DYP60_11450, A0A372ME25), accA (DYP60_11445, A0A372MF70)
  N(6)-carboxybiotinyl-L-lysyl-[protein] + acetyl-CoA = N(6)-biotinyl-L-lysyl-[protein] + malonyl-CoA [RHEA:54728]

Pathway: malonyl-CoA biosynthesis (lipid metabolism) in Sphaerochaeta halotolerans.
